Pathway: Inositol phosphate metabolism - Candidatus Viadribacter manganicus
KEGG pathway cbot00562
Organism: Candidatus Viadribacter manganicus (Prokaryotes > Bacteria > Alphaproteobacteria > Viadribacter)
The steps and any description are KEGG's general ones. This genome's genes are matched to them by orthology.
Class: Metabolism > Carbohydrate metabolism

## Reactions
  1D-myo-Inositol 3-phosphate => myo-Inositol. 1D-myo-Inositol 3-phosphate + H2O <=> myo-Inositol + Orthophosphate (R01187, EC 3.1.3.25). Catalysed by myo-inositol-1(or 4)-monophosphatase: ATE48_14875, ATE48_11680, ATE48_03635.
  Inositol 1-phosphate => myo-Inositol. Inositol 1-phosphate + H2O <=> myo-Inositol + Orthophosphate (R01185, EC 3.1.3.25). Catalysed by myo-inositol-1(or 4)-monophosphatase: ATE48_14875, ATE48_11680, ATE48_03635.
  3-Oxopropanoate => Acetyl-CoA. 3-Oxopropanoate + CoA + NAD+ <=> Acetyl-CoA + CO2 + NADH + H+ (R00705, EC 1.2.1.18, 1.2.1.27). Catalysed by malonate-semialdehyde dehydrogenase (acetylating) / methylmalonate-semialdehyde dehydrogenase: ATE48_06575.
  3-Oxopropanoate => Acetyl-CoA. 3-Oxopropanoate + CoA + NADP+ <=> Acetyl-CoA + CO2 + NADPH + H+ (R00706, EC 1.2.1.18). Catalysed by malonate-semialdehyde dehydrogenase (acetylating) / methylmalonate-semialdehyde dehydrogenase: ATE48_06575.
  Glycerone phosphate => D-Glyceraldehyde 3-phosphate. D-Glyceraldehyde 3-phosphate <=> Glycerone phosphate (R01015, EC 5.3.1.1). Catalysed by triosephosphate isomerase (TIM): ATE48_00655.
  myo-Inositol 4-phosphate => myo-Inositol. myo-Inositol 4-phosphate + H2O <=> myo-Inositol + Orthophosphate (R01186, EC 3.1.3.25). Catalysed by myo-inositol-1(or 4)-monophosphatase: ATE48_14875, ATE48_11680, ATE48_03635.
